# Vitamin B6 metabolism - Candidatus Pelagibacter giovannonii
KEGG pathway peg00750
Organism: Candidatus Pelagibacter giovannonii (Prokaryotes > Bacteria > Alphaproteobacteria > Pelagibacter)
Derived from the reference map by orthology, which does not show that the pathway is active here.
Class: Metabolism > Metabolism of cofactors and vitamins

[Pyridoxal phosphate biosynthesis, erythrose-4P => pyridoxal-P (module M00124, partly present)]
1. D-Erythrose 4-phosphate <=> 4-Phospho-D-erythronate. Reaction R01825. No gene is listed for this step.
2. 4-Phospho-D-erythronate <=> 2-Oxo-3-hydroxy-4-phosphobutanoate. Reaction R04210. No gene is listed for this step.
3. 2-Oxo-3-hydroxy-4-phosphobutanoate <=> O-Phospho-4-hydroxy-L-threonine. Reaction R05085. No gene is listed for this step.
4. O-Phospho-4-hydroxy-L-threonine => 2-Amino-3-oxo-4-phosphonooxybutyrate. O-Phospho-4-hydroxy-L-threonine + NAD+ <=> 2-Amino-3-oxo-4-phosphonooxybutyrate + NADH + H+ (R05681, EC 1.1.1.262). Catalysed by 4-hydroxythreonine-4-phosphate dehydrogenase: E5R92_02235, E5R92_02510.
5. 2-Amino-3-oxo-4-phosphonooxybutyrate => 3-Amino-2-oxopropyl phosphate. 2-Amino-3-oxo-4-phosphonooxybutyrate <=> 3-Amino-2-oxopropyl phosphate + CO2 (R07406, EC 1.1.1.262). Catalysed by 4-hydroxythreonine-4-phosphate dehydrogenase: E5R92_02235, E5R92_02510.
6. 3-Amino-2-oxopropyl phosphate => Pyridoxine phosphate. 3-Amino-2-oxopropyl phosphate + 1-Deoxy-D-xylulose 5-phosphate <=> Pyridoxine phosphate + Orthophosphate + 2 H2O (R05838, EC 2.6.99.2). Catalysed by pyridoxine 5-phosphate synthase: E5R92_00760.
7. Pyridoxine phosphate => Pyridoxal phosphate. Pyridoxine phosphate + Oxygen <=> Hydrogen peroxide + Pyridoxal phosphate (R00278, EC 1.4.3.5). Catalysed by pyridoxamine 5'-phosphate oxidase: E5R92_00085, pdxH (E5R92_02990).

[Further reactions]
* O-Phospho-4-hydroxy-L-threonine => 4-Hydroxy-L-threonine. O-Phospho-4-hydroxy-L-threonine + H2O <=> 4-Hydroxy-L-threonine + Orthophosphate (R05086, EC 4.2.3.1). Catalysed by threonine synthase: E5R92_05650.
* Pyridoxine <=> Pyridoxal. Pyridoxine + Oxygen <=> Pyridoxal + Hydrogen peroxide (R01711, EC 1.4.3.5). Catalysed by pyridoxamine 5'-phosphate oxidase: E5R92_00085, pdxH.
* Pyridoxamine phosphate => Pyridoxal phosphate. Pyridoxamine phosphate + H2O + Oxygen <=> Pyridoxal phosphate + Ammonia + Hydrogen peroxide (R00277, EC 1.4.3.5). Catalysed by pyridoxamine 5'-phosphate oxidase: E5R92_00085, pdxH.
* Pyridoxamine <=> Pyridoxal. Pyridoxamine + H2O + Oxygen <=> Pyridoxal + Ammonia + Hydrogen peroxide (R01710, EC 1.4.3.5). Catalysed by pyridoxamine 5'-phosphate oxidase: E5R92_00085, pdxH.
